Organism: Mus musculus (translated from human by orthology)

Regulation collected from pathway and interaction resources:
Atf1 (Cyclic AMP-dependent transcription factor ATF-1) activates [this gene product] [SPIKE; PMID 12527906]

Target: Ccdc65
Identifier: Q8VHI7
Protein name: Dynein regulatory complex subunit 2